Organism: Leptidea sinapis. Proteins placed by automatic annotation (unreviewed entries).

Sub-pathway: N-acetyl-alpha-D-glucosamine 1-phosphate from alpha-D-glucosamine 6-phosphate (route I)
Step 1 of 2: glucosamine-phosphate N-acetyltransferase (EC 2.3.1.4). Genes: LSINAPIS_LOCUS813 (A0A5E4PQI3)
  D-glucosamine 6-phosphate + acetyl-CoA = N-acetyl-D-glucosamine 6-phosphate + CoA + H(+) [RHEA:10292]

Sub-pathway: alpha-D-glucosamine 6-phosphate from D-fructose 6-phosphate
Step 1 of 1: glutamine--fructose-6-phosphate transaminase (isomerizing) (EC 2.6.1.16). Genes: LSINAPIS_LOCUS1439 (A0A5E4PRJ3)
  D-fructose 6-phosphate + L-glutamine = D-glucosamine 6-phosphate + L-glutamate [RHEA:13237]

Pathway: UDP-N-acetyl-alpha-D-glucosamine biosynthesis (nucleotide-sugar biosynthesis) in Leptidea sinapis.
